Carbohydrate-active enzymes of one genome, by CAZy family (locus or protein name [GenBank protein]).
Glycoside Hydrolases (GH) in 9 proteins; GlycosylTransferases (GT) in 14 proteins; Carbohydrate Esterases (CE) in 5 proteins; Carbohydrate-Binding Modules (CBM) in 5 proteins

GH3 (1): SporoP17a_06460 [ARF16952.1]
GH13 (1): SporoP17a_13845 [ARF18268.1]
GH18 (1): SporoP17a_09810 [ARF17543.1]
GH23 (1): SporoP17a_13935 [ARF18944.1]
GH73 (3): SporoP17a_12930 [ARF18099.1]; SporoP17a_09430 [ARF17479.1]; SporoP17a_13280 [ARF18162.1]
GHnc (1): SporoP17a_00825 [ARF15974.1]
GT2 (1): SporoP17a_09800 [ARF17541.1]
GT4 (3): SporoP17a_15850 [ARF18631.1]; SporoP17a_13325 [ARF18170.1]; SporoP17a_06300 [ARF16920.1]
GT26 (1): SporoP17a_12445 [ARF18013.1]
GT28 (1): SporoP17a_01030 [ARF16013.1]
GT51 (4): SporoP17a_04385 [ARF16591.1]; SporoP17a_03200 [ARF16402.1]; SporoP17a_05045 [ARF16714.1]; SporoP17a_12015 [ARF17936.1]
GT119 (3): SporoP17a_14470 [ARF18378.1]; SporoP17a_14270 [ARF18342.1]; SporoP17a_07720 [ARF17173.1]
GTnc (1): SporoP17a_11885 [ARF17911.1]
CE4 (5): SporoP17a_09790 [ARF17539.1]; SporoP17a_05000 [ARF16706.1]; SporoP17a_11070 [ARF17765.1]; SporoP17a_06005 [ARF16864.1]; SporoP17a_02815 [ARF16330.1]
CBM48 (1): SporoP17a_12945 [ARF18102.1]
CBM50 (3): SporoP17a_13160 [ARF18139.1]; SporoP17a_13345 [ARF18174.1]; SporoP17a_02135 [ARF16205.1]
CBM50+CBM50+GH18 (1): SporoP17a_03775 [ARF16505.1]

Together, these records describe Sporosarcina ureae P17a.